Pentose and glucuronate interconversions in Friedmanniella flava CGMCC 4 6856
Subsystem of EMBL GEMs Friedmanniella flava CGMCC 4 6856, a genome-scale metabolic model of Friedmanniella flava CGMCC 4 6856. It holds 4 reactions and 6 genes.
The model file names no subsystems; reactions are grouped by the subsystem or pathway that their identifiers have in BiGG, VMH, KEGG or MetaCyc, so a group may be only a fragment of its pathway.

- 2 H2O + Alpha-L-Arabinan (3 subunits) → 3 L-Arabinose in the extracellular space. Alpha-N-arabinofuranosidase, encoded by WP_091178688.1.
- H+ [extracellular space] + Ribitol [extracellular space] → H+ [cytosol] + Ribitol [cytosol]. Ribitol transport in via proton symporter, no gene assigned.
- NAD+ + Ribitol ⇌ H+ + NADH + D-Ribulose in the cytosol. Ribitol dehydrogenase (EC 1.1.1.56), encoded by WP_091178027.1 or WP_091179199.1 or WP_091182355.1 or WP_091182855.1.
- ATP + D-Ribulose → ADP + H+ + D-Ribulose 5-phosphate in the cytosol. RBK Dr (EC 2.7.1.16, 2.7.1.47), encoded by WP_091178923.1.